pyrimidine salvage pathway

Organism: Mimulus guttatus
Source: MguttatusCyc enzyme list, placed on PMN pathways by enzyme name (computationally predicted pathway/genome database)

Reaction steps:
1. uridine + H2O => D-ribofuranose + uracil (EC 3.2.2.3; URIDINE-NUCLEOSIDASE-RXN)
   enzyme: uridine nucleosidase, encoded by Migut.J01058
   follows step 3
2. 5-phospho-α-D-ribose 1-diphosphate + uracil => diphosphate + UMP (EC 2.4.2.9; URACIL-PRIBOSYLTRANS-RXN)
   enzyme: uracil phosphoribosyltransferase, encoded by Migut.M01619, Migut.J00280, Migut.H00023, Migut.J00281, Migut.F00074
3. UMP + H2O => uridine + phosphate (EC 3.1.3.5; RXNQT-4150)
   no enzyme is linked to this step in the database
   follows step 4
4. uridine + GTP => H+ + UMP + GDP (EC 2.7.1.48; URKI-RXN)
   no enzyme is linked to this step in the database

Genes (6): Migut.J01058, Migut.M01619, Migut.J00280, Migut.H00023, Migut.J00281, Migut.F00074

Identifier: PWYQT-4445
Pathway class: Pyrimidine Nucleotide Biosynthesis
Linked pathways: 5-phospho-α-D-ribose 1-diphosphate -> PRPP biosynthesis; UMP -> UMP biosynthesis I

Summary (from the reference record of this pathway):
General background: Pyrimidine nucleotide are essential compounds required in a plethora of metabolic events that ensure normal growth, development and reproduction of plants [PMID 16669783]. As true for the nucleotides fabricated in the superpathway of purine nucleotides de novo biosynthesis I pyrimidines are produced in a energy consuming biosynthetic pathway (see UMP biosynthesis), hence plants have developed ways to recycle nucleosides and components in metabolic low-cost pathways such as in the pyrimidine salvage pathway (this pathway). It appears that a tight correlation exists in plants which connects pyrimidine de novo biosynthesis and salvage pathway in a coordinately regulated manner [PMID 15820655]. When cells are at rest the demand for nucleotides can be generally satisfied by reusing preformed nucleosides and bases through the corresponding salvage pathways. It has also been reported that in time of high requisition such as germination, pollen tube growth, flowering, and seed set the salvage pathway appears to be the preferred source for nucleotide production during the first few hours which only later on switches over to the de novo biosynthesis of pyrimidine nucleotides [PMID 14977572]. About the pathway: Uridine 5'-monophosphate (UMP) is the end product of the de novo biosynthesis. UMP can be recycled via two compounds involved in pyrimidine metabolism, i.e. the base uracil and the nucleoside uridine. Uracil is the only base that can be directly reused whereas pyrimidine nucleosides such as uridine and cytidine are restored to their corresponding nucleotides UMP and CMP, respectively [PMID 5075284]. The only enzyme that has been functionally characterized in the Arabidopsis pathway is the bi-functional uridine kinase/ uracil phosphoribosyltransferase (AtUK/UPRT1). The uridine kinase activity was found in the N-terminal region of the gene whereas the uracil phosphoribosyltransferase activity was located in the C-terminal region. The molecular function of UK, i.e. catalyzing the formation of uridine 5'-monophosphate (UMP) from uridine and adenine 5'-triphosphate (ATP) and UPRT, i.e. catalyzing the formation of UMP from uracil and phosphoribosyl-α-1-pyrophosphate (PRPP), respectively was confirmed in mutants and double mutants of E. coli [PMID 17143579]. It has been shown that certain enzymes involved in salvage pathways e.g. uracil phosphoribosyltransferase (UPRT) exist in small gene families in plants with the isoforms being differentially expressed either in the cytosol or plastids [PMID 15806101] [PMID 14593172]. The two other enzymes of the Arabidopsis pyrimidine salvage pathway, i.e. the pyrimidin specific 5'-nucleotidase (EC 3.1.3.5) and the uridine nucleosidase (EC 3.2.2.3) have not yet been cloned and remain to be characterized.
